Pathway: Exopolysaccharide biosynthesis - Arachidicoccus ginsenosidimutans
KEGG pathway arb00543
Organism: Arachidicoccus ginsenosidimutans (Prokaryotes > Bacteria > Bacteroidota > Arachidicoccus)
Genes are placed on KEGG's reference pathway by orthology. The organism may not use every step.
Only part of this genome's gene assignments is listed here.
Class: Metabolism > Glycan biosynthesis and metabolism

[Genes]
  A9P82_07295: serine acetyltransferase [K00640; EC 2.3.1.30]
  A9P82_02620: hypothetical protein [K11936; EC 2.4.1.-]
